Cationic antimicrobial peptide (CAMP) resistance - Pseudomonas mandelii
KEGG pathway pman01503
Organism: Pseudomonas mandelii (Prokaryotes > Bacteria > other Gammaproteobacteria > Pseudomonas)
Derived from the reference map by orthology, which does not show that the pathway is active here.
Class: Human Diseases > Drug resistance: antimicrobial

Cationic antimicrobial peptides (CAMPs) play an important role in host defense against microbial infection and are key components of the innate immune response. These are found among all classes of life ranging from prokaryotes to humans. In addition to the natural peptides, thousands of synthetic variants have been produced. CAMPs weaken the integrity of the bacterial inner and outer membranes and subsequently kill bacterial cells. On the other hand, bacteria have developed a number of mechanisms against CAMPs. These resistance mechanisms include decreased affinity to CAMPs by substitution of anionic cell surface constituents with cationic molecules; biosynthesis and crosslinking of cell envelope components; external trapping mechanisms that bind or neutralize the CAMPs by direct secretion of proteins, or the release of CAMPs binding molecules from the host cell surface; membrane efflux pumps; and production of peptidases.

[Interactions and regulation (reference wiring, genes placed by orthology)]
* C18G peptide activates OU5_5054 [phoQ].
* OU5_5054 [phoQ] activates phoP.
* phoP induces expression of arnB, OU5_0510 [arnC], arnA, OU5_0512 [arnD], OU5_0513 [arnT], OU5_0514 [arnE] and OU5_0515 [arnF].
* Polymyxin B (INN)/Colistin (INN) activates OU5_0718 [parS].
* OU5_0718 [parS] activates OU5_0719 [parR].
* OU5_0719 [parR] induces expression of arnB, OU5_0510 [arnC], arnA, OU5_0512 [arnD], OU5_0513 [arnT], OU5_0514 [arnE] and OU5_0515 [arnF].
* OU5_0345 [prtC] inhibits LL-37.
* OU5_1849 [cpxR] induces expression of OU5_2936 [amiABC]/OU5_3502 [amiABC], mucD, OU5_3394 [dsbA] and OU5_1912 [PPIA].
* emhA group (emhA, OU5_0557 [acrA], OU5_4794 [acrA], OU5_0480 [acrA]) binds emhB group (emhB, OU5_0558 [acrB], OU5_4793 [acrB], OU5_0481 [acrB]).
* The complex of emhA group + emhB group binds OU5_2967 [tolC].
* lpxA activates KDO2-lipid A.

[Genes]
* OU5_5054: periplasmic sensor Signal transduction histidine kinase [K07637; EC 2.7.13.3]
* phoP (OU5_5053): DNA-binding response regulator PhoP [K07660]
* OU5_0718: periplasmic sensor Signal transduction histidine kinase [K18072; EC 2.7.13.3]
* OU5_0719: two component transcriptional regulator [K18073]
* arnB (OU5_0509): UDP-4-amino-4-deoxy-L-arabinose--oxoglutarate aminotransferase [K07806; EC 2.6.1.87]
* OU5_0510: glycosyl transferase, group 2 family protein [K10012; EC 2.4.2.53]
* arnA (OU5_0511): bifunctional UDP-glucuronic acid decarboxylase/UDP-4-amino-4-deoxy-L-arabinose formyltransferase [K10011; EC 2.1.2.13, 1.1.1.305]
* OU5_0512: polysaccharide deacetylase family protein [K13014; EC 3.5.1.-]
* OU5_0513: 4-amino-4-deoxy-L-arabinose transferase [K07264; EC 2.4.2.43]
* OU5_0514: hypothetical protein [K12962]
* OU5_0515: hypothetical protein [K12963]
* OU5_1962: phosphatidylethanolamine:Kdo2-lipid A phosphoethanolamine transferase [K03760; EC 2.7.8.43]
* OU5_0345: epralysin. metallo peptidase [K01406; EC 3.4.24.40]
* OU5_1849: two component transcriptional regulator [K07662]
* OU5_2936: N-acetylmuramoyl-L-alanine amidase [K01448; EC 3.5.1.28]
* OU5_3502: N-acetylmuramoyl-L-alanine amidase [K01448; EC 3.5.1.28]
* mucD (OU5_2011): protease Do [K04771; EC 3.4.21.107]
* OU5_3394: DSBA oxidoreductase [K03673; EC 1.8.4.15]
* OU5_1912: peptidyl-prolyl cis-trans isomerase, cyclophilin type [K03767; EC 5.2.1.8]
* OU5_0557: secretion protein HlyD [K03585]
* emhA (OU5_2133): Membrane fusion protein [K03585]
* OU5_4794: secretion protein HlyD [K03585]
* OU5_0480: multidrug efflux pump membrane fusion protein [K03585]
* OU5_0558: hydrophobe/amphiphile efflux-1 HAE1 [K18138]
* emhB (OU5_2134): Inner membrane pump protein [K18138]
* OU5_4793: multidrug efflux protein [K18138]
* OU5_0481: multidrug efflux pump HAE1-family transporter protein [K18138]
* OU5_2967: Type I secretion outer membrane protein, TolC [K12340]
* lpxA (OU5_2286): UDP-N-acetylglucosamine acyltransferase [K00677; EC 2.3.1.129]
* OU5_2218: hypothetical protein [K14205; EC 2.3.2.3]

[Related pathways]
* Amino sugar and nucleotide sugar metabolism; Lipopolysaccharide biosynthesis; Two-component system
